Cellular respiration > tricarboxylic acid cycle > succinyl-CoA ligase heterodimer
Punica granatum, MapMan bin assignment (PLAZA 5.0)

Identifier: 2.3.5
Parent bin: Cellular respiration > tricarboxylic acid cycle
Child terms with annotated genes: Cellular respiration > tricarboxylic acid cycle > succinyl-CoA ligase heterodimer > subunit alpha (1); Cellular respiration > tricarboxylic acid cycle > succinyl-CoA ligase heterodimer > subunit beta (1)

Cellular respiration > tricarboxylic acid cycle > succinyl-CoA ligase heterodimer > subunit alpha (1):
- PGR083G2378

Cellular respiration > tricarboxylic acid cycle > succinyl-CoA ligase heterodimer > subunit beta (1):
PGR031G0590
